One subsystem of EMBL GEMs Commensalibacter intestini A911, a genome-scale metabolic model of Commensalibacter intestini A911: 3 reactions and 4 genes.
The model file names no subsystems; reactions are grouped by the subsystem or pathway that their identifiers have in BiGG, VMH, KEGG or MetaCyc, so a group may be only a fragment of its pathway.

1. Deoxycytidine kinase, EC 2.7.1.145, 2.7.1.213, 2.7.1.74
   ATP + Deoxycytidine => ADP + DCMP + H+  (cytosol)

2. Phosphoribosylformylglycinamidine synthase, EC 6.3.5.3
   ATP + N2-Formyl-N1-(5-phospho-D-ribosyl)glycinamide + L-Glutamine + H2O => ADP + 2-(Formamido)-N1-(5-phospho-D-ribosyl)acetamidine + L-Glutamate + 2 H+ + Phosphate  (cytosol)
   Genes: WP_008853794.1 and WP_008853795.1 and WP_008853797.1

3. Phosphoribosylaminoimidazole synthetase, EC 6.3.3.1
   ATP + 2-(Formamido)-N1-(5-phospho-D-ribosyl)acetamidine => ADP + 5-amino-1-(5-phospho-D-ribosyl)imidazole + H+ + Phosphate  (cytosol)
   Genes: WP_008854070.1

Genes: WP_008854070.1, WP_008853794.1, WP_008853795.1, WP_008853797.1

Subsystem: Nucleotides and nucleic acids